One subsystem of KBase model GCF_000017625.1, a genome-scale metabolic model of Methanoregula boonei 6A8: 4 reactions and 6 genes.
The model file names no subsystems; reactions are grouped by the subsystem or pathway that their identifiers have in BiGG, VMH, KEGG or MetaCyc, so a group may be only a fragment of its pathway.

1. D-Fructose 1-phosphate D-glyceraldehyde-3-phosphate-lyase, EC 4.1.2.13
   D-fructose-1-phosphate ⇌ Glycerone-phosphate + D-Glyceraldehyde  (cytosol)
   Genes: MBOO_RS08415

2. D-Mannose 6-phosphate 1,6-phosphomutase, EC 5.4.2.8
   D-mannose-6-phosphate ⇌ D-Mannose1-phosphate  (cytosol)
   Genes: glmM and MBOO_RS01285

3. GDP:D-mannose-1-phosphate guanylyltransferase, EC 2.7.7.22
   GDP + D-Mannose1-phosphate ⇌ Phosphate + GDP-mannose  (cytosol)
   Genes: MBOO_RS12770

4. GDP-mannose 4,6-hydro-lyase (GDP-4-dehydro-6-deoxy-D-mannose-forming), EC 4.2.1.47
   GDP-mannose → H2O + GDP-4-dehydro-D-rhamnose  (cytosol)
   Genes: MBOO_RS09135 and gmd

Genes: MBOO_RS09135, gmd, MBOO_RS08415, MBOO_RS12770, glmM, MBOO_RS01285

Subsystem: Fructose and mannose metabolism